Predicted complex PYCR1-PYCR2-PYCR3
Organism: Homo sapiens
Complex Portal accession: CPX-17846

Components:
PYCR1 (Pyrroline-5-carboxylate reductase 1, mitochondrial, UniProt P32322)
PYCR3 (Pyrroline-5-carboxylate reductase 3, UniProt Q53H96)
PYCR2 (Pyrroline-5-carboxylate reductase 2, UniProt Q96C36)

hu.MAP: huMAP3_05612.1
Evidence: machine learning method evidence used in automatic assertion (ECO:0008004)